Organism: Halorubrum saccharovorum DSM 1137. Proteins placed by automatic annotation (unreviewed entries).

Sub-pathway: 5-phospho-alpha-D-ribose 1-diphosphate from D-ribose 5-phosphate (route I)
Step 1 of 1: ribose-phosphate diphosphokinase (EC 2.7.6.1). Genes: prs (C471_04430, M0E5C0)
  D-ribose 5-phosphate + ATP = 5-phospho-alpha-D-ribose 1-diphosphate + AMP + H(+) [RHEA:15609]

Pathway: 5-phospho-alpha-D-ribose 1-diphosphate biosynthesis (metabolic intermediate biosynthesis) in Halorubrum saccharovorum DSM 1137.
